One subsystem of EMBL GEMs Hathewaya proteolytica DSM 3090, a genome-scale metabolic model of Hathewaya proteolytica DSM 3090: 4 reactions.
The model file names no subsystems; reactions are grouped by the subsystem or pathway that their identifiers have in BiGG, VMH, KEGG or MetaCyc, so a group may be only a fragment of its pathway.

reaction | equation | compartment | EC | gene rule | PMID
FAO10 | ATP + 9 CoA + 7 FAD + 8 H2O + 8 NAD+ + Octadecenoate (n-C18:1) -> 9 Acetyl-CoA + AMP + 7 FADH2 + 8 H+ + 8 NADH + Diphosphate | cytosol | - | - | -
PLIPA1E160 | H2O + Phosphatidylethanolamine (dihexadecanoyl, n-C16:0) -> 2-Acyl-sn-glycero-3-phosphoethanolamine (n-C16:0) + H+ + Hexadecanoate (n-C16:0) | cytosol | 3.1.1.32 | - | -
PLIPA1E180 | H2O + Phosphatidylethanolamine (dioctadecanoyl, n-C18:0) -> 2-Acyl-sn-glycero-3-phosphoethanolamine (n-C18:0) + H+ + Octadecanoate (n-C18:0) | cytosol | 3.1.1.32 | - | -
Fatty acid oxidation (octadecanoate) | ATP + 9 CoA + 8 FAD + 8 H2O + 8 NAD+ + Octadecanoate (n-C18:0) -> 9 Acetyl-CoA + AMP + 8 FADH2 + 8 H+ + 8 NADH + Diphosphate | cytosol | - | - | -

Subsystem: Fatty Acid Metabolism